# Citrate cycle (TCA cycle) - Leptospira tipperaryensis
KEGG pathway laj00020
Organism: Leptospira tipperaryensis (Prokaryotes > Bacteria > Spirochaetota > Leptospira)
Genes are placed on KEGG's reference pathway by orthology. The organism may not use every step.
Class: Metabolism > Carbohydrate metabolism

The citrate cycle (TCA cycle, Krebs cycle) is an important aerobic pathway for the final steps of the oxidation of carbohydrates and fatty acids. The cycle starts with acetyl-CoA, the activated form of acetate, derived from glycolysis and pyruvate oxidation for carbohydrates and from beta oxidation of fatty acids. The two-carbon acetyl group in acetyl-CoA is transferred to the four-carbon compound of oxaloacetate to form the six-carbon compound of citrate. In a series of reactions two carbons in citrate are oxidized to CO2 and the reaction pathway supplies NADH for use in the oxidative phosphorylation and other metabolic processes. The pathway also supplies important precursor metabolites including 2-oxoglutarate. At the end of the cycle the remaining four-carbon part is transformed back to oxaloacetate. According to the genome sequence data, many organisms seem to lack genes for the full cycle, but contain genes for specific segments.

Citrate cycle (TCA cycle, Krebs cycle) (module M00009, complete in this genome):
1) Acetyl-CoA + Oxaloacetate <=> Citrate. Citrate + CoA <=> Acetyl-CoA + H2O + Oxaloacetate (R00351, EC 2.3.3.1). Catalysed by citrate synthase: gltA (A0128_06250), A0128_10820, A0128_10825, A0128_03675.
2) Citrate <=> Isocitrate. Citrate <=> cis-Aconitate + H2O (R01325, EC 4.2.1.3). Catalysed by aconitate hydratase: A0128_21585. Then: Isocitrate <=> cis-Aconitate + H2O (R01900, EC 4.2.1.3). Catalysed by aconitate hydratase: A0128_21585. Alternatively: Citrate <=> Isocitrate (R01324, EC 4.2.1.3). Catalysed by aconitate hydratase: A0128_21585.
3) Isocitrate => 2-Oxoglutarate. Isocitrate + NADP+ <=> Oxalosuccinate + NADPH + H+ (R01899, EC 1.1.1.42). Catalysed by isocitrate dehydrogenase: A0128_18515, A0128_01365. Then: Oxalosuccinate <=> 2-Oxoglutarate + CO2 (R00268, EC 1.1.1.42). Catalysed by isocitrate dehydrogenase: A0128_18515, A0128_01365. Alternatively: Isocitrate + NADP+ <=> 2-Oxoglutarate + CO2 + NADPH + H+ (R00267, EC 1.1.1.42). Catalysed by isocitrate dehydrogenase: A0128_18515, A0128_01365.
4) 2-Oxoglutarate + Enzyme N6-(lipoyl)lysine => [Dihydrolipoyllysine-residue succinyltransferase] S-succinyldihydrolipoyllysine. 2-Oxoglutarate + Thiamin diphosphate <=> 3-Carboxy-1-hydroxypropyl-ThPP + CO2 (R00621, EC 1.2.4.2). Catalysed by 2-oxoglutarate dehydrogenase E1 component: A0128_05485. Then: 3-Carboxy-1-hydroxypropyl-ThPP + Enzyme N6-(lipoyl)lysine <=> [Dihydrolipoyllysine-residue succinyltransferase] S-succinyldihydrolipoyllysine + Thiamin diphosphate (R03316, EC 1.2.4.2). Catalysed by 2-oxoglutarate dehydrogenase E1 component: A0128_05485. Alternatively: 2-Oxoglutarate + Enzyme N6-(lipoyl)lysine <=> [Dihydrolipoyllysine-residue succinyltransferase] S-succinyldihydrolipoyllysine + CO2 (R01700, EC 1.2.4.2). Catalysed by 2-oxoglutarate dehydrogenase E1 component: A0128_05485.
5) [Dihydrolipoyllysine-residue succinyltransferase] S-succinyldihydrolipoyllysine <=> Succinyl-CoA + Enzyme N6-(dihydrolipoyl)lysine. Succinyl-CoA + Enzyme N6-(dihydrolipoyl)lysine <=> CoA + [Dihydrolipoyllysine-residue succinyltransferase] S-succinyldihydrolipoyllysine (R02570, EC 2.3.1.61). Catalysed by 2-oxoglutarate dehydrogenase E2 component (dihydrolipoamide succinyltransferase): A0128_05475.
6) Enzyme N6-(dihydrolipoyl)lysine <=> Enzyme N6-(lipoyl)lysine. Enzyme N6-(dihydrolipoyl)lysine + NAD+ <=> Enzyme N6-(lipoyl)lysine + NADH + H+ (R07618, EC 1.8.1.4). Catalysed by dihydrolipoyl dehydrogenase: A0128_12175, A0128_05480.
7) Succinyl-CoA <=> Succinate. ATP + Succinate + CoA <=> ADP + Orthophosphate + Succinyl-CoA (R00405, EC 6.2.1.5). Catalysed by succinyl-CoA synthetase alpha subunit: A0128_06065; succinyl-CoA synthetase beta subunit: A0128_06070.
8) Succinate <=> Fumarate. Quinone + Succinate <=> Hydroquinone + Fumarate (R02164, EC 1.3.5.1). Catalysed by succinate dehydrogenase flavoprotein subunit: sdhA (A0128_10960); succinate dehydrogenase iron-sulfur subunit: A0128_10965; succinate dehydrogenase cytochrome b subunit: A0128_10955.
9) Fumarate <=> (S)-Malate. (S)-Malate <=> Fumarate + H2O (R01082, EC 4.2.1.2). Catalysed by fumarate hydratase, class II: fumC (A0128_00840).
10) (S)-Malate <=> Oxaloacetate. (S)-Malate + NAD+ <=> Oxaloacetate + NADH + H+ (R00342, EC 1.1.1.37). Catalysed by malate dehydrogenase: A0128_09220.

Pyruvate oxidation, pyruvate => acetyl-CoA (module M00307, complete in this genome):
1) Pyruvate + Thiamin diphosphate => 2-(alpha-Hydroxyethyl)thiamine diphosphate. Pyruvate + Thiamin diphosphate <=> 2-(alpha-Hydroxyethyl)thiamine diphosphate + CO2 (R00014, EC 1.2.4.1). Catalysed by pyruvate dehydrogenase E1 component subunit alpha: A0128_08695; pyruvate dehydrogenase E1 component subunit beta: A0128_08690.
2) 2-(alpha-Hydroxyethyl)thiamine diphosphate + Enzyme N6-(lipoyl)lysine <=> [Dihydrolipoyllysine-residue acetyltransferase] S-acetyldihydrolipoyllysine + Thiamin diphosphate (R03270, EC 1.2.4.1). Catalysed by pyruvate dehydrogenase E1 component subunit alpha: A0128_08695; pyruvate dehydrogenase E1 component subunit beta: A0128_08690.
3) [Dihydrolipoyllysine-residue acetyltransferase] S-acetyldihydrolipoyllysine <=> Acetyl-CoA + Enzyme N6-(dihydrolipoyl)lysine. Acetyl-CoA + Enzyme N6-(dihydrolipoyl)lysine <=> CoA + [Dihydrolipoyllysine-residue acetyltransferase] S-acetyldihydrolipoyllysine (R02569, EC 2.3.1.12). Catalysed by pyruvate dehydrogenase E2 component (dihydrolipoyllysine-residue acetyltransferase): A0128_08685.
  Alternative to steps 1-3: Pyruvate => Acetyl-CoA. Pyruvate + CoA + NAD+ <=> Acetyl-CoA + CO2 + NADH + H+ (R00209, EC 1.2.1.104). Catalysed by pyruvate dehydrogenase E1 component subunit alpha: A0128_08695; pyruvate dehydrogenase E1 component subunit beta: A0128_08690; dihydrolipoyl dehydrogenase: A0128_12175, A0128_05480; pyruvate dehydrogenase E2 component (dihydrolipoyllysine-residue acetyltransferase): A0128_08685.
4) Enzyme N6-(dihydrolipoyl)lysine <=> Enzyme N6-(lipoyl)lysine. Reaction R07618 (A0128_12175, A0128_05480), as in step 6 of module M00009.

Further reactions:
  Oxaloacetate => Phosphoenolpyruvate. ATP + Oxaloacetate <=> ADP + Phosphoenolpyruvate + CO2 (R00341, EC 4.1.1.49). Catalysed by phosphoenolpyruvate carboxykinase (ATP): A0128_18285.

Compounds on the reference map, across all species:
Pyruvate; Acetyl-CoA; 2-Oxoglutarate; Oxaloacetate; Succinate; Thiamin diphosphate; Phosphoenolpyruvate; Succinyl-CoA; Fumarate; (S)-Malate; Citrate; Isocitrate; cis-Aconitate; 2-(alpha-Hydroxyethyl)thiamine diphosphate; Oxalosuccinate; 3-Carboxy-1-hydroxypropyl-ThPP; Enzyme N6-(lipoyl)lysine; Enzyme N6-(dihydrolipoyl)lysine; [Dihydrolipoyllysine-residue succinyltransferase] S-succinyldihydrolipoyllysine; [Dihydrolipoyllysine-residue acetyltransferase] S-acetyldihydrolipoyllysine

Modules complete in this genome:
  Citrate cycle, first carbon oxidation, oxaloacetate => 2-oxoglutarate (M00010)
  Citrate cycle, second carbon oxidation, 2-oxoglutarate => oxaloacetate (M00011)
  Gluconeogenesis, oxaloacetate => fructose-6P (M00003)
  Citrate cycle (TCA cycle, Krebs cycle) (M00009)
  Pyruvate oxidation, pyruvate => acetyl-CoA (M00307)

Related pathways:
  Glycolysis / Gluconeogenesis; Ascorbate and aldarate metabolism; Fatty acid biosynthesis; Fatty acid degradation; Oxidative phosphorylation; Arginine biosynthesis; Alanine, aspartate and glutamate metabolism; Valine, leucine and isoleucine degradation; Tyrosine metabolism; D-Amino acid metabolism; Glyoxylate and dicarboxylate metabolism
